Lycopene biosynthesis in Gossypium armourianum

Class: Carotenoid biosynthesis. Proteins placed by automatic annotation (unreviewed entries).

Member: prolycopene isomerase (EC 5.2.1.13). Genes: Goarm_020245 (A0A7J9INZ9)
  7,7',9,9'-tetra-cis-lycopene = all-trans-lycopene [RHEA:30971]
